Organism: Xanthomonas hyacinthi. Proteins placed by automatic annotation (unreviewed entries).

Sub-pathway: glutathione from L-cysteine and L-glutamate
Step 2 of 2: glutathione synthase (EC 6.3.2.3). Genes: gshB (XhyaCFBP1156_20530, A0A2S7EP21)
  gamma-L-glutamyl-L-cysteine + glycine + ATP = glutathione + ADP + phosphate + H(+) [RHEA:13557]

Pathway: glutathione biosynthesis (sulfur metabolism) in Xanthomonas hyacinthi.
